Dimethylallyl diphosphate biosynthesis in Aspergillus oryzae RIB40

Class: Isoprenoid biosynthesis. Proteins placed by automatic annotation (unreviewed entries).

Sub-pathway: dimethylallyl diphosphate from isopentenyl diphosphate
Step 1 of 1: isopentenyl-diphosphate Delta-isomerase (EC 5.3.3.2). Genes: AO090023000500 (Q2UHC5)
  isopentenyl diphosphate = dimethylallyl diphosphate [RHEA:23284]
